A KEGG organism pathway
Organism: Fretibacterium fastidiosum (Prokaryotes > Bacteria > Synergistota > Fretibacterium)
Derived from the reference map by orthology, which does not show that the pathway is active here.
Only part of this genome's gene assignments is listed here.

Reactions:
* Glycerone phosphate => D-Glyceraldehyde 3-phosphate. D-Glyceraldehyde 3-phosphate <=> Glycerone phosphate (R01015, EC 5.3.1.1). Catalysed by triosephosphate isomerase (TIM): SY1_21680.

The pathway described above: Inositol phosphate metabolism - Fretibacterium fastidiosum
KEGG pathway sbr00562
Class: Metabolism > Carbohydrate metabolism
